# Nitrogen metabolism - Candidatus Planktophila vernalis
KEGG pathway pvn00910
Organism: Candidatus Planktophila vernalis (Prokaryotes > Bacteria > Actinomycetota > Planktophila)
The steps and any description are KEGG's general ones. This genome's genes are matched to them by orthology.
Class: Metabolism > Energy metabolism

The biological process of the nitrogen cycle is a complex interplay among different microorganisms catalyzing different reactions, where nitrogen is found in various oxidation states ranging from +5 in nitrate to -3 in ammonia. The core nitrogen cycle involves four reduction pathways and two oxidation pathways. Nitrogen fixation is the process of reducing atmospheric molecular nitrogen to ammonia, a biologically useful reduced form incorporated into amino acids and other vital compounds. The ability of fixing atmospheric nitrogen by the nitrogenase enzyme complex is present in restricted prokaryotes (diazotrophs). The other reduction pathways are assimilatory nitrate reduction and dissimilatory nitrate reduction both for conversion to ammonia, and denitrification. Denitrification is a respiration in which nitrate or nitrite is reduced as a terminal electron acceptor under low oxygen or anoxic conditions, producing gaseous nitrogen compounds (N2, NO and N2O) to the atmosphere. The two oxidation pathways are nitrification and anaerobic ammonium oxidation (anammox). Nitrification is the oxidation of ammonia (NH3) with oxygen into nitrite followed by the oxidation of nitrite into nitrate. The first step is performed by ammonia-oxidizing microorganisms (e.g., Nitrosomonas and Nitrosococcus) and the second step by nitrite-oxidizing microorganisms (e.g., Nitrobacter). Anammox is a biochemical process of oxidizing ammonium (NH4+) into dinitrogen gas (N2) using nitrite as an electron acceptor. It occurs in the anammoxosome, a membrane bound compartment inside the cytoplasm, of anammox bacteria (e.g., Planctomycetes).

Reactions
* Ammonia => L-Glutamine. ATP + L-Glutamate + Ammonia <=> ADP + Orthophosphate + L-Glutamine (R00253, EC 6.3.1.2). Catalysed by glutamine synthetase: A7sIIA15_02050, A7sIIA15_02815, A7sIIA15_03040.
* L-Glutamate <=> Ammonia. L-Glutamate + NAD+ + H2O <=> 2-Oxoglutarate + Ammonia + NADH + H+ (R00243, EC 1.4.1.3). Catalysed by glutamate dehydrogenase (NAD(P)+): A7sIIA15_00155.
* L-Glutamate <=> Ammonia. L-Glutamate + NADP+ + H2O <=> 2-Oxoglutarate + Ammonia + NADPH + H+ (R00248, EC 1.4.1.13, 1.4.1.3). Catalysed by glutamate dehydrogenase (NAD(P)+): A7sIIA15_00155; glutamate synthase (NADPH) large chain: A7sIIA15_04095; glutamate synthase (NADPH) small chain: gltD (A7sIIA15_04090).
* L-Glutamine => L-Glutamate. 2 L-Glutamate + NADP+ <=> L-Glutamine + 2-Oxoglutarate + NADPH + H+ (R00114, EC 1.4.1.13). Catalysed by glutamate synthase (NADPH) large chain: A7sIIA15_04095; glutamate synthase (NADPH) small chain: gltD.
* CO2 => HCO3-. HCO3- + H+ <=> CO2 + H2O (R10092, EC 4.2.1.1). Catalysed by carbonic anhydrase: A7sIIA15_06335.
